Protein homeostasis > protein quality control > ribosome-associated chaperone activities > NAC chaperone heterodimer
Beta vulgaris, MapMan bin assignment (PLAZA 5.0)

Identifier: 19.1.2.1
Parent bin: Protein homeostasis > protein quality control > ribosome-associated chaperone activities
Child terms with annotated genes: Protein homeostasis > protein quality control > ribosome-associated chaperone activities > NAC chaperone heterodimer > subunit alpha (3); Protein homeostasis > protein quality control > ribosome-associated chaperone activities > NAC chaperone heterodimer > subunit beta (1)

Protein homeostasis > protein quality control > ribosome-associated chaperone activities > NAC chaperone heterodimer > subunit alpha (3):
EL10Ac4g08847, EL10Ac2g04826, EL10Ac3g05159

Protein homeostasis > protein quality control > ribosome-associated chaperone activities > NAC chaperone heterodimer > subunit beta (1):
EL10Ac1g00650
